A KEGG organism pathway
Organism: Psittacula echo (Mauritius parakeet) (Eukaryotes > Animals > Birds > Psittaciformes)
The steps and any description are KEGG's general ones. This genome's genes are matched to them by orthology.
Only part of this genome's gene assignments is listed here.

Reactions:
* D-Glucose => D-Glucose 6-phosphate. ATP + D-Glucose <=> ADP + D-Glucose 6-phosphate (R00299, EC 2.7.1.1). Catalysed by hexokinase: LOC308223187 (308223187), LOC308223188 (308223188), HK3 (308225835), LOC308229983 (308229983).

This pathway is Neomycin, kanamycin and gentamicin biosynthesis - Psittacula echo (Mauritius parakeet).
KEGG pathway pech00524
Class: Metabolism > Biosynthesis of other secondary metabolites
